Organism: Cellulomonas algicola. Proteins placed by automatic annotation (unreviewed entries).

Sub-pathway: 7,8-dihydroneopterin triphosphate from GTP
Step 1 of 1: GTP cyclohydrolase I (EC 3.5.4.16). Genes: folE (CTKZ_35910, A0A401V530)
  GTP + H2O = 7,8-dihydroneopterin 3'-triphosphate + formate + H(+) [RHEA:17473]

Pathway: 7,8-dihydroneopterin triphosphate biosynthesis (cofactor biosynthesis) in Cellulomonas algicola.
